Organism: Paenibacillus tianmuensis. Proteins placed by automatic annotation (unreviewed entries).

Sub-pathway: S-adenosylmethioninamine from S-adenosyl-L-methionine
Step 1 of 1: adenosylmethionine decarboxylase (EC 4.1.1.50). Genes: speH (SAMN04487970_100879, A0A1G4QPB3)
  S-adenosyl-L-methionine + H(+) = S-adenosyl 3-(methylsulfanyl)propylamine + CO2 [RHEA:15981]

Pathway: S-adenosylmethioninamine biosynthesis (amine and polyamine biosynthesis) in Paenibacillus tianmuensis.
